L-histidine degradation into L-glutamate in Tessaracoccus bendigoensis DSM 12906

Class: Amino-acid degradation. Proteins placed by automatic annotation (unreviewed entries).

Sub-pathway: N-formimidoyl-L-glutamate from L-histidine
Step 2 of 3: urocanate hydratase (EC 4.2.1.49). Genes: hutU (SAMN02745244_01463, A0A1M6FKT8)
  4-imidazolone-5-propanoate = trans-urocanate + H2O [RHEA:13101]
Step 3 of 3: imidazolonepropionase (EC 3.5.2.7). Genes: hutI (SAMN02745244_01461, A0A1M6FKH5)
  4-imidazolone-5-propanoate + H2O = N-formimidoyl-L-glutamate [RHEA:23660]

Sub-pathway: L-glutamate from N-formimidoyl-L-glutamate (hydrolase route)
Step 1 of 1: formimidoylglutamase (EC 3.5.3.8). Genes: hutG (SAMN02745244_01464, A0A1M6FKU3)
  N-formimidoyl-L-glutamate + H2O = formamide + L-glutamate [RHEA:22492]
